Transport in Listeria rocourtiae FSL F6 920
Subsystem of EMBL GEMs Listeria rocourtiae FSL F6 920, a genome-scale metabolic model of Listeria rocourtiae FSL F6 920. It holds 80 reactions and 68 genes.
The model file names no subsystems; reactions are grouped by the subsystem or pathway that their identifiers have in BiGG, VMH, KEGG or MetaCyc, so a group may be only a fragment of its pathway.

1. 2  hydroxymethyl phenol transport inout via proton symport
   H+ [extracellular space] + 2 Hydroxymethyl phenol [extracellular space] <-> H+ [cytosol] + 2 Hydroxymethyl phenol [cytosol]

2. 2 Phosphoglycolate transport inout via proton symport
   H+ [extracellular space] + 2-Phosphoglycolate [extracellular space] <-> 2-Phosphoglycolate [cytosol] + H+ [cytosol]

3. L arabinitol transport via passive diffusion
   L Arabinitol [extracellular space] <-> L Arabinitol [cytosol]

4. Acetoin transport via ABC system
   ATP [cytosol] + H2O [cytosol] + R Acetoin [extracellular space] -> ADP [cytosol] + H+ [cytosol] + Phosphate [cytosol] + R Acetoin [cytosol]

5. Agmatine/putrescine antiporter (periplasm)
   Putrescine [cytosol] + Agmatine [periplasm] <-> Agmatine [cytosol] + Putrescine [periplasm]

6. L-arabinose transport via ABC system, EC 3.6.3.17
   ATP [cytosol] + H2O [cytosol] + L-Arabinose [extracellular space] -> ADP [cytosol] + L-Arabinose [cytosol] + H+ [cytosol] + Phosphate [cytosol]
   Genes: WP_036073423.1 or (WP_036069728.1 and WP_036073421.1 and WP_036073423.1)

7. Arbutin transport via PEPPyr PTS
   Phosphoenolpyruvate [cytosol] + Arbutin [extracellular space] -> Arbutin 6-phosphate [cytosol] + Pyruvate [cytosol]

8. R R  butanediol transport
   R R 2 3 Butanediol [cytosol] <-> R R 2 3 Butanediol [extracellular space]

9. Calcium efflux  via ABC system, EC 3.6.3, 3.6.3.8
   ATP [cytosol] + Calcium [cytosol] + H2O [cytosol] -> ADP [cytosol] + H+ [cytosol] + Phosphate [cytosol] + Calcium [extracellular space]
   Genes: WP_036071581.1

10. Cellobiose transport via PEP:Pyr PTS
   Phosphoenolpyruvate [cytosol] + Cellobiose [extracellular space] -> Pyruvate [periplasm] + 6pgg c [cytosol]
   Genes: WP_036073678.1

11. Choline transport via ABC system
   ATP [cytosol] + H2O [cytosol] + Choline [extracellular space] -> ADP [cytosol] + Choline [cytosol] + H+ [cytosol] + Phosphate [cytosol]
   Genes: WP_036069114.1 and WP_036069115.1 and WP_036069116.1 and WP_036069117.1

12. Choline sulfate transport in via ABC system
   ATP [cytosol] + H2O [cytosol] + Choline sulfate [extracellular space] -> ADP [cytosol] + H+ [cytosol] + Phosphate [cytosol] + Choline sulfate [cytosol]
   Genes: WP_036069114.1 and WP_036069115.1 and WP_036069116.1 and WP_036069117.1

13. Chloride transport via proton antiport (2:1) (periplasm)
   H+ [cytosol] + 2 Chloride [extracellular space] <-> 2 Chloride [cytosol] + H+ [extracellular space]

14. L-carnitine transport via ABC system
   ATP [cytosol] + H2O [cytosol] + L-Carnitine [extracellular space] -> ADP [cytosol] + L-Carnitine [cytosol] + H+ [cytosol] + Phosphate [cytosol]
   Genes: WP_036069114.1 and WP_036069115.1 and WP_036069116.1 and WP_036069117.1

15. Cytidine transport in via proton symport
   Cytidine [extracellular space] + H+ [extracellular space] -> Cytidine [cytosol] + H+ [cytosol]
   Genes: WP_036071144.1

16. D-alanine transport via proton symport
   D-Alanine [extracellular space] + H+ [extracellular space] <-> D-Alanine [cytosol] + H+ [cytosol]
   Genes: WP_036069927.1

17. Dodecanoate transport via proton symport
   Dodecanoate (n-C12:0) [periplasm] + H+ [periplasm] -> Dodecanoate (n-C12:0) [cytosol] + H+ [cytosol]

18. Dipeptide transport via ABC system  cgly
   ATP [cytosol] + H2O [cytosol] + Cys-Gly [extracellular space] -> ADP [cytosol] + Cys-Gly [cytosol] + H+ [cytosol] + Phosphate [cytosol]
   Genes: WP_036070610.1 and WP_036072282.1 and WP_036072284.1 and WP_036072286.1

19. D-serine transport via proton symport
   H+ [extracellular space] + D-Serine [extracellular space] <-> H+ [cytosol] + D-Serine [cytosol]
   Genes: WP_036069927.1

20. Iron (II) transport via ABC system
   ATP [cytosol] + H2O [cytosol] + Fe2+ [extracellular space] -> ADP [cytosol] + Fe2+ [cytosol] + H+ [cytosol] + Phosphate [cytosol]
   Genes: WP_036069327.1

21. Folate transport via proton simport
   H+ [extracellular space] + Folate [extracellular space] <-> H+ [cytosol] + Folate [cytosol]

22. D-fructose transport via PEP:Pyr PTS
   Phosphoenolpyruvate [cytosol] + D-Fructose [extracellular space] -> D-Fructose 1-phosphate [cytosol] + Pyruvate [cytosol]
   Genes: WP_036070461.1 or WP_036072141.1 or (WP_036072594.1 and WP_036072595.1)

23. Fumarate reversible transport via symport
   Fumarate [extracellular space] + H+ [extracellular space] <-> Fumarate [cytosol] + H+ [cytosol]
   Genes: WP_036070174.1

24. D-galacturonate transport via proton symport, reversible
   D-Galacturonate [extracellular space] + H+ [extracellular space] <-> D-Galacturonate [cytosol] + H+ [cytosol]
   Genes: WP_051994178.1 or WP_051994292.1

25. Gamma butyrobetaine transport in via ABC system
   ATP [cytosol] + H2O [cytosol] + Gamma-butyrobetaine [extracellular space] -> ADP [cytosol] + Gamma-butyrobetaine [cytosol] + H+ [cytosol] + Phosphate [cytosol]
   Genes: WP_036069114.1 and WP_036069115.1 and WP_036069116.1 and WP_036069117.1

26. D-gluconate transport via proton symport, reversible
   D-Gluconate [extracellular space] + H+ [extracellular space] <-> D-Gluconate [cytosol] + H+ [cytosol]

27. D-glucuronate transport via proton symport, reversible
   D-Glucuronate [extracellular space] + H+ [extracellular space] <-> D-Glucuronate [cytosol] + H+ [cytosol]
   Genes: WP_051994178.1 or WP_051994292.1

28. L-glutamate transport via ABC system, EC 3.6.3.21
   ATP [cytosol] + H2O [cytosol] + L-Glutamate [extracellular space] -> ADP [cytosol] + L-Glutamate [cytosol] + H+ [cytosol] + Phosphate [cytosol]
   Genes: WP_036073201.1 and WP_036073203.1

29. L glutamate transport via proton symport  reversible
   L-Glutamate [extracellular space] + H+ [extracellular space] <-> L-Glutamate [cytosol] + H+ [cytosol]
   Genes: WP_036070174.1

30. Na+/glutamate symport
   L-Glutamate [extracellular space] + Sodium [extracellular space] -> L-Glutamate [cytosol] + Sodium [cytosol]
   Genes: WP_036069780.1 or WP_036070174.1

31. Glycine betaine transport via ABC system
   ATP [cytosol] + H2O [cytosol] + Glycine betaine [extracellular space] -> ADP [cytosol] + Glycine betaine [cytosol] + H+ [cytosol] + Phosphate [cytosol]
   Genes: WP_036069114.1 and WP_036069115.1 and WP_036069116.1 and WP_036069117.1

32. Glycine betaine transport via proton symport, reversible
   Glycine betaine [extracellular space] + H+ [extracellular space] <-> Glycine betaine [cytosol] + H+ [cytosol]
   Genes: WP_077913277.1

33. Glycerol transport via uniport (facilitated diffusion)
   Glycerol [extracellular space] -> Glycerol [cytosol]
   Genes: WP_036069329.1

34. Hexadecanoate transport via proton symport
   H+ [periplasm] + Hexadecanoate (n-C16:0) [periplasm] -> H+ [cytosol] + Hexadecanoate (n-C16:0) [cytosol]
   Genes: WP_036069974.1

35. Hydroquinone transport inout via proton symport
   H+ [extracellular space] + Hydroquinone [extracellular space] <-> H+ [cytosol] + Hydroquinone [cytosol]

36. Indoleacetaldehyde transport  extracellular
   Indole 3 acetaldehyde [cytosol] <-> Indole 3 acetaldehyde [extracellular space]

37. Inositol transport in via proton symport
   H+ [extracellular space] + Myo-Inositol [extracellular space] <-> H+ [cytosol] + Myo-Inositol [cytosol]
   Genes: WP_036070751.1

38. Lactose transport via PEP:Pyr PTS
   Phosphoenolpyruvate [cytosol] + Lactose [extracellular space] -> Pyruvate [cytosol] + Lactose-6-phosphate [cytosol]

39. Lactose transport via ABC system (import)
   ATP [cytosol] + H2O [cytosol] + Lactose [extracellular space] -> ADP [cytosol] + H+ [cytosol] + Lactose [cytosol] + Phosphate [cytosol]

40. L malate reversible transport via proton symport
   H+ [extracellular space] + L-Malate [extracellular space] <-> H+ [cytosol] + L-Malate [cytosol]
   Genes: WP_036070174.1

41. Maltose transport via ABC system, EC 3.6.3.19
   ATP [cytosol] + H2O [cytosol] + Maltose [extracellular space] -> ADP [cytosol] + H+ [cytosol] + Maltose [cytosol] + Phosphate [cytosol]
   Genes: WP_036070046.1 and WP_036073356.1 and WP_051994415.1

42. MALTHPabc
   ATP [cytosol] + H2O [cytosol] + Maltoheptaose [extracellular space] -> ADP [cytosol] + H+ [cytosol] + Maltoheptaose [cytosol] + Phosphate [cytosol]

43. MAN1P transport inout via proton symport
   H+ [extracellular space] + D-Mannose 1-phosphate [extracellular space] <-> H+ [cytosol] + D-Mannose 1-phosphate [cytosol]

44. D-mannose transport via PEP:Pyr PTS
   Phosphoenolpyruvate [cytosol] + D-Mannose [extracellular space] -> D-Mannose 6-phosphate [cytosol] + Pyruvate [cytosol]
   Genes: WP_036071920.1

45. Melibiose transport via ABC system (import)
   ATP [cytosol] + H2O [cytosol] + Melibiose [extracellular space] -> ADP [cytosol] + H+ [cytosol] + Melibiose [cytosol] + Phosphate [cytosol]

46. L-methionine transport via ABC system
   ATP [cytosol] + H2O [cytosol] + L-Methionine [extracellular space] -> ADP [cytosol] + H+ [cytosol] + L-Methionine [cytosol] + Phosphate [cytosol]
   Genes: WP_036069430.1 and WP_036069431.1 and WP_036069432.1

47. L methionine S oxide transport via ABC system
   ATP [cytosol] + H2O [cytosol] + L Methionine S oxide [extracellular space] -> ADP [cytosol] + H+ [cytosol] + Phosphate [cytosol] + L Methionine S oxide [cytosol]
   Genes: WP_036069430.1 and WP_036069431.1 and WP_036069432.1

48. L methionine R oxide transport via ABC system
   ATP [cytosol] + H2O [cytosol] + L methionine R oxide [extracellular space] -> ADP [cytosol] + H+ [cytosol] + Phosphate [cytosol] + L methionine R oxide [cytosol]
   Genes: WP_036069430.1 and WP_036069431.1 and WP_036069432.1

49. Magnesium transport via ABC system, EC 3.6.3.2
   ATP [cytosol] + H2O [cytosol] + Magnesium [extracellular space] -> ADP [cytosol] + H+ [cytosol] + Magnesium [cytosol] + Phosphate [cytosol]
   Genes: WP_036070040.1 or WP_036073121.1

50. Manganese transport via ABC system, EC 3.6.3.35
   ATP [cytosol] + H2O [cytosol] + Mn2+ [extracellular space] -> ADP [cytosol] + H+ [cytosol] + Mn2+ [cytosol] + Phosphate [cytosol]
   Genes: WP_036073034.1 or (WP_036069120.1 and WP_036069136.1)

51. Mannitol transport via PEP:Pyr PTS
   Phosphoenolpyruvate [cytosol] + D-Mannitol [extracellular space] -> D-Mannitol 1-phosphate [cytosol] + Pyruvate [cytosol]

52. Manganese transport in via proton symport
   H+ [extracellular space] + Mn2+ [extracellular space] -> H+ [cytosol] + Mn2+ [cytosol]
   Genes: WP_036072271.1

53. Molybdate transport via ABC system, EC 3.6.3.29
   ATP [cytosol] + H2O [cytosol] + Molybdate [extracellular space] -> ADP [cytosol] + H+ [cytosol] + Molybdate [cytosol] + Phosphate [cytosol]
   Genes: WP_036072166.1 and WP_036072172.1 and WP_077913415.1

54. Nitrite transport in via proton symport, reversible
   H+ [extracellular space] + Nitrite [extracellular space] <-> H+ [cytosol] + Nitrite [cytosol]
   Genes: WP_036071740.1

55. Octadecanoate transport via proton symport
   H+ [periplasm] + Octadecanoate (n-C18:0) [periplasm] -> H+ [cytosol] + Octadecanoate (n-C18:0) [cytosol]

56. Octadecenoate transport via proton symport
   H+ [periplasm] + Octadecenoate (n-C18:1) [periplasm] -> H+ [cytosol] + Octadecenoate (n-C18:1) [cytosol]

57. Ornithine transport in via proton symport
   H+ [extracellular space] + L Ornithine [extracellular space] -> H+ [cytosol] + L Ornithine [cytosol]
   Genes: WP_036072543.1

58. Pdima translocase
   Phthiocerol dimycocerosate A (Mtb) [cytosol] -> Phthiocerol dimycocerosate A (Mtb) [extracellular space]

59. Phosphate transport via ABC system, EC 3.6.3.27
   ATP [cytosol] + H2O [cytosol] + Phosphate [extracellular space] -> ADP [cytosol] + H+ [cytosol] + 2 Phosphate [cytosol]
   Genes: WP_036069026.1

60. Riboflavin transport in via proton symport
   H+ [extracellular space] + Riboflavin [extracellular space] -> H+ [cytosol] + Riboflavin [cytosol]
   Genes: WP_036068913.1

61. Nicotinamide riboside transport into periplasm
   N Ribosylnicotinamide C11H15N2O5 [extracellular space] -> N Ribosylnicotinamide C11H15N2O5 [periplasm]

62. Nicotinamide riboside transport
   N Ribosylnicotinamide C11H15N2O5 [periplasm] -> N Ribosylnicotinamide C11H15N2O5 [cytosol]

63. L serine reversible transport via proton symport
   H+ [extracellular space] + L-Serine [extracellular space] <-> H+ [cytosol] + L-Serine [cytosol]
   Genes: WP_036069927.1

64. Spermidine transport via ABC system, EC 3.6.3.31
   ATP [cytosol] + H2O [cytosol] + Spermidine [extracellular space] -> ADP [cytosol] + H+ [cytosol] + Phosphate [cytosol] + Spermidine [cytosol]
   Genes: WP_036070189.1 and WP_036070190.1 and WP_036070195.1 and WP_077913331.1

65. Sulfur diffusion
   Sulfur [extracellular space] <-> Sulfur [cytosol]
   Genes: none (spontaneous)

66. Thymidine transport in via proton symport
   H+ [extracellular space] + Thymidine [extracellular space] -> H+ [cytosol] + Thymidine [cytosol]
   Genes: WP_036071144.1

67. Tetradecanoate transport via proton symport
   H+ [periplasm] + Tetradecanoate (n-C14:0) [periplasm] -> H+ [cytosol] + Tetradecanoate (n-C14:0) [cytosol]

68. Uracil transport in via proton symport
   H+ [extracellular space] + Uracil [extracellular space] -> H+ [cytosol] + Uracil [cytosol]
   Genes: WP_036069748.1

69. Urate permease
   H+ [extracellular space] + Urate [extracellular space] <-> H+ [cytosol] + Urate [cytosol]
   Genes: WP_036069796.1

70. Xanthine transport in via proton symport
   H+ [extracellular space] + Xanthine [extracellular space] -> H+ [cytosol] + Xanthine [cytosol]
   Genes: WP_036069796.1

71. D-xylose transport in via proton symport
   H+ [extracellular space] + D-Xylose [extracellular space] -> H+ [cytosol] + D-Xylose [cytosol]
   Genes: WP_036073899.1

72. Zinc transport via ABC system, EC 3.6.3.5
   ATP [cytosol] + H2O [cytosol] + Zinc [extracellular space] -> ADP [cytosol] + H+ [cytosol] + Phosphate [cytosol] + Zinc [cytosol]
   Genes: WP_036073034.1 or (WP_036069120.1 and WP_036069136.1)

73. Cobalt transport via ABC system
   ATP [cytosol] + H2O [cytosol] + Co2+ [extracellular space] -> ADP [cytosol] + Co2+ [cytosol] + H+ [cytosol] + Phosphate [cytosol]
   Genes: WP_036073499.1 and WP_036073501.1 and WP_036073503.1

74. Cobalt (Co+2) transport via diffusion (extracellular to cytoplasm)
   Co2+ [cytosol] <-> Co2+ [extracellular space]

75. Copper transport via ABC system, EC 3.6.3.4
   ATP [cytosol] + H2O [cytosol] + Cu2+ [extracellular space] -> ADP [cytosol] + Cu2+ [cytosol] + H+ [cytosol] + Phosphate [cytosol]

76. Copper export via ATPase, EC 3.6.3.4
   ATP [cytosol] + Cu2+ [cytosol] + H2O [cytosol] -> ADP [cytosol] + H+ [cytosol] + Phosphate [cytosol] + Cu2+ [extracellular space]
   Genes: WP_036069759.1 or WP_036069761.1 or WP_036069859.1

77. Formate transport in via proton symport
   Formate [extracellular space] + H+ [extracellular space] -> Formate [cytosol] + H+ [cytosol]
   Genes: WP_036071740.1 or WP_036073537.1

78. Formate transport out via proton antiport
   Formate [cytosol] + H+ [extracellular space] -> H+ [cytosol] + Formate [extracellular space]
   Genes: WP_036071740.1

79. D-ribose transport via ABC system, EC 3.6.3.17
   ATP [cytosol] + H2O [cytosol] + D-Ribose [extracellular space] -> ADP [cytosol] + H+ [cytosol] + Phosphate [cytosol] + D-Ribose [cytosol]
   Genes: WP_036073824.1 and WP_036073827.1 and WP_036073829.1 and WP_036073831.1

80. D ribose transport out via ABC system
   ATP [cytosol] + H2O [cytosol] + D-Ribose [cytosol] -> ADP [cytosol] + H+ [cytosol] + Phosphate [cytosol] + D-Ribose [extracellular space]
   Genes: WP_036073824.1 and WP_036073827.1 and WP_036073829.1 and WP_036073831.1